# Carbon fixation pathways in prokaryotes - Ancylobacter pratisalsi
KEGG pathway apra00720
Organism: Ancylobacter pratisalsi (Prokaryotes > Bacteria > Alphaproteobacteria > Ancylobacter)
The steps and any description are KEGG's general ones. This genome's genes are matched to them by orthology.
Class: Metabolism > Energy metabolism

Carbon fixation is an important pathway for autotrophs living in various environments. Plants and cyanobacteria fix CO2 as organic compounds using solar energy mainly by the reductive pentose phosphate cycle (also called Calvin cycle, Calvin-Benson cycle, or Calvin-Benson-Bassham cycle). There are, at least, five additional carbon fixation pathways known to exist in autotrophic bacteria and archaea, which differ in reducing compounds, energy source, and oxygen sensitivity of enzymes. (i) The reductive citric acid cycle (Arnon-Buchanan cycle) is found in microaerophiles and anaerobes, such as green sulfur bacteria. In one complete turn of this cycle, four molecules of CO2 are fixed by the enzymes that are sensitive to oxygen, resulting in the production of one molecule of oxaloacetate, which is itself an intermediate of the cycle. (ii) The reductive acetyl-CoA pathway (Wood-Ljungdahl pathway) is found in strictly anaerobic bacteria and archaea (Proteobacteria, Planctomycetes, Spirochaetes, and Euryarchaeota), some of which are methane-forming. A bifunctional enzyme, carbon monoxide dehydrogenase/acetyl-CoA synthase, catalyzes the reactions from CO2 to CO and from CO2 to a methyl group, and then to generate acetyl-CoA. (iii) The 3-hydroxypropionate bicycle is found in some green non-sulphur bacteria of the family Chloroflexaceae. In one complete turn of this bicycle, three molecules of bicarbonate are converted into one molecule of pyruvate. In addition, this bicycle provides the secondary benefit of useful intermediates for biosynthesis: acetyl-CoA, glyoxylate, and succinyl-CoA. (iv) The hydroxypropionate-hydroxybutyrate cycle is found in aerobic Crenarchaeota, Acidianus, Metallosphaera, and Sulfolobales. Some of the intermediates and the carboxylation reactions are the same as in the 3-hydroxypropionate bicycle. One complete turn of this cycle generates two molecules of acetyl-CoA, one of which is reutilized in the the cycle and the other is removed for cell material biosynthesis. (v) The dicarboxylate-hydroxybutyrate cycle was named after its intermediates: succinate (a kind of dicarboxylate) and hydroxybutyrate. This cycle has been found only in Ignicoccus hospitals, a strictly anaerobic hyperthermophilic archaea. Recent genome study suggests that this cycle may exist in Desulfurococcales (to which Ignicoccus belongs) and Thermoproteales (a taxon close to the origin of archaea). The first half of the cycle, from acetyl-CoA to succinate-CoA, corresponds to the reductive citric acid cycle and the latter half of the cycle, from succinate-CoA to two molecules of acetyl-CoA, corresponds to the hydroxypropionate-hydroxybutyrate cycle.

Phosphate acetyltransferase-acetate kinase pathway, acetyl-CoA => acetate (module M00579, complete in this genome):
Step 1: Acetyl-CoA <=> Acetyl phosphate. Acetyl-CoA + Orthophosphate <=> CoA + Acetyl phosphate (R00230, EC 2.3.1.8). Catalysed by phosphate acetyltransferase: G3A50_18440.
Step 2: Acetyl phosphate <=> Acetate. ATP + Acetate <=> ADP + Acetyl phosphate (R00315, EC 2.7.2.1). Catalysed by acetate kinase: G3A50_18435.

Reductive citrate cycle (Arnon-Buchanan cycle) (module M00173, partly present):
Step 1: Acetyl-CoA => Pyruvate. Reaction R01196 or R10866. No gene is listed for this step.
Step 2: Pyruvate => Phosphoenolpyruvate. ATP + Pyruvate + Orthophosphate <=> AMP + Phosphoenolpyruvate + Diphosphate (R00206, EC 2.7.9.1). Catalysed by pyruvate, orthophosphate dikinase: G3A50_08920.
Step 3: Phosphoenolpyruvate => Oxaloacetate. Orthophosphate + Oxaloacetate <=> H2O + Phosphoenolpyruvate + CO2 (R00345, EC 4.1.1.31). Catalysed by phosphoenolpyruvate carboxylase: ppc (G3A50_02715).
  Alternative to steps 2-3: Pyruvate => Oxaloacetate. ATP + Pyruvate + HCO3- <=> ADP + Orthophosphate + Oxaloacetate (R00344, EC 6.4.1.1). Catalysed by pyruvate carboxylase: pyc (G3A50_06920).
Step 4: Oxaloacetate => (S)-Malate. (S)-Malate + NAD+ <=> Oxaloacetate + NADH + H+ (R00342, EC 1.1.1.37). Catalysed by malate dehydrogenase: mdh (G3A50_15025).
Step 5: (S)-Malate <=> Fumarate. (S)-Malate <=> Fumarate + H2O (R01082, EC 4.2.1.2). Catalysed by fumarate hydratase, class II: fumC (G3A50_06625).
Step 6: Fumarate <=> Succinate. Quinone + Succinate <=> Hydroquinone + Fumarate (R02164, EC 1.3.5.1). Catalysed by succinate dehydrogenase flavoprotein subunit: G3A50_14955; succinate dehydrogenase iron-sulfur subunit: G3A50_14960; succinate dehydrogenase cytochrome b subunit: sdhC (G3A50_14945); succinate dehydrogenase membrane anchor subunit: sdhD (G3A50_14950).
Step 7: Succinate => Succinyl-CoA. ATP + Succinate + CoA <=> ADP + Orthophosphate + Succinyl-CoA (R00405, EC 6.2.1.5). Catalysed by succinyl-CoA synthetase alpha subunit: sucD (G3A50_06095); succinyl-CoA synthetase beta subunit: sucC (G3A50_06090).
Step 8: Succinyl-CoA => 2-Oxoglutarate. Reaction R01197. No gene is listed for this step.
Step 9: 2-Oxoglutarate => Isocitrate. Isocitrate + NADP+ <=> 2-Oxoglutarate + CO2 + NADPH + H+ (R00267, EC 1.1.1.42). Catalysed by isocitrate dehydrogenase: G3A50_18650.
Step 10: Isocitrate => cis-Aconitate. Isocitrate <=> cis-Aconitate + H2O (R01900, EC 4.2.1.3). Catalysed by aconitate hydratase A / 2-methylisocitrate dehydratase: acnA (G3A50_10280).
Step 11: cis-Aconitate => Citrate. Citrate <=> cis-Aconitate + H2O (R01325, EC 4.2.1.3). Catalysed by aconitate hydratase A / 2-methylisocitrate dehydratase: acnA.
Step 12: Citrate => (3S)-Citryl-CoA. Reaction R01322. No gene is listed for this step.
Step 13: (3S)-Citryl-CoA => Oxaloacetate + Acetyl-CoA. Reaction R00354. No gene is listed for this step.

Further reactions:
  Acetyl-CoA => Malonyl-CoA. ATP + Acetyl-CoA + HCO3- <=> ADP + Orthophosphate + Malonyl-CoA (R00742, EC 6.4.1.2). Catalysed by acetyl-CoA carboxylase, biotin carboxylase subunit: accC (G3A50_01290); acetyl-CoA carboxylase carboxyl transferase subunit alpha: G3A50_05665; acetyl-CoA carboxylase carboxyl transferase subunit beta: G3A50_09500; acetyl-CoA carboxylase biotin carboxyl carrier protein: accB (G3A50_01285).
  (S)-Methylmalonyl-CoA => (R)-Methylmalonyl-CoA. (R)-Methylmalonyl-CoA <=> (S)-Methylmalonyl-CoA (R02765, EC 5.1.99.1). Catalysed by methylmalonyl-CoA/ethylmalonyl-CoA epimerase: mce (G3A50_19610).
  (R)-Methylmalonyl-CoA <=> Succinyl-CoA (R00833, EC 5.4.99.2). Catalysed by methylmalonyl-CoA mutase: scpA (G3A50_15265), G3A50_15270.
  Acetoacetyl-CoA => Acetyl-CoA. 2 Acetyl-CoA <=> CoA + Acetoacetyl-CoA (R00238, EC 2.3.1.9). Catalysed by acetyl-CoA C-acetyltransferase: G3A50_05460.
  Formate + Tetrahydrofolate => 10-Formyltetrahydrofolate. Tetrahydrofolate + Formate + ATP <=> ADP + Orthophosphate + 10-Formyltetrahydrofolate (R00943, EC 6.3.4.3). Catalysed by formate--tetrahydrofolate ligase: G3A50_18940.
  10-Formyltetrahydrofolate => 5,10-Methenyltetrahydrofolate. 5,10-Methenyltetrahydrofolate + H2O <=> 10-Formyltetrahydrofolate + H+ (R01655, EC 3.5.4.9). Catalysed by methylenetetrahydrofolate dehydrogenase (NADP+) / methenyltetrahydrofolate cyclohydrolase: folD (G3A50_15320).
  5,10-Methenyltetrahydrofolate => 5,10-Methylenetetrahydrofolate. 5,10-Methylenetetrahydrofolate + NADP+ <=> 5,10-Methenyltetrahydrofolate + NADPH (R01220, EC 1.5.1.5). Catalysed by methylenetetrahydrofolate dehydrogenase (NADP+) / methenyltetrahydrofolate cyclohydrolase: folD.
  5,10-Methylenetetrahydrofolate => 5-Methyltetrahydrofolate. 5-Methyltetrahydrofolate + NAD+ <=> 5,10-Methylenetetrahydrofolate + NADH + H+ (R07168, EC 1.5.1.54). Catalysed by methylenetetrahydrofolate reductase (NADH): metF (G3A50_01775).
  Acetate => Acetyl-CoA. ATP + Acetate + CoA <=> AMP + Diphosphate + Acetyl-CoA (R00235, EC 6.2.1.1). Catalysed by acetyl-CoA synthetase: acs (G3A50_05750).

Modules complete in this genome:
  Phosphate acetyltransferase-acetate kinase pathway, acetyl-CoA => acetate (M00579)
